Gut microbiome atlas model msp_1353: Glyoxylate and dicarboxylate metabolism
Organism: unclassified Clostridium (metagenomic species pangenome msp_1353)
8 reactions.
The model file names no subsystems; reactions are grouped by the subsystem or pathway that their identifiers have in BiGG, VMH, KEGG or MetaCyc, so a group may be only a fragment of its pathway.

reaction | equation | compartment | EC | gene rule | PMID
rxn00328: 4-Hydroxy-2-oxoglutarate glyoxylate-lyase | 4-Hydroxy-2-oxoglutarate → Pyruvate + Glyoxalate | cytosol | 4.1.3.16, 4.1.1.3, 4.1.2.14 | - | -
rxn00371: Formate:NAD+ oxidoreductase | NAD + Formate → NADH + CO2 | cytosol | 1.2.1.2 | - | -
rxn00908: glycine synthase | NAD + Glycine + Tetrahydrofolate ⇌ NADH + CO2 + NH3 + 5-10-Methylenetetrahydrofolate | cytosol | 2.1.2.10 | - | -
rxn00980: 2-Phosphoglycolate phosphohydrolase | H2O + 2-Phosphoglycolate → Phosphate + H+ + Glycolate | cytosol | 3.1.3.18 | - | -
rxn00333: (S)-2-Hydroxy-acid:oxygen 2-oxidoreductase | O2 + Glycolate → H2O2 + Glyoxalate | cytosol | 1.1.3.15 | - | -
rxn01015: Hydroxypyruvate ketol-isomerase | Hydroxypyruvate ⇌ Tartronate semialdehyde | cytosol | 5.3.1.22 | - | -
rxn02168: (3R)-3-Hydroxybutanoyl-CoA hydro-lyase | (R)-3-Hydroxybutanoyl-CoA ⇌ H2O + Crotonyl-CoA | cytosol | 4.2.1.55 | - | -
rxn12822: L-Glutamate:ferredoxin oxidoreductase (transaminating) | 2-Oxoglutarate + L-Glutamine + 2 H+ + 2 Reducedferredoxin → 2 L-Glutamate + 2 Oxidizedferredoxin | cytosol | 1.4.7.1 | - | -